DTDP-L-rhamnose biosynthesis in Aurantiacibacter atlanticus

Class: Carbohydrate biosynthesis. Proteins placed by automatic annotation (unreviewed entries).

Member: dTDP-4-dehydrorhamnose 3,5-epimerase (EC 5.1.3.13). Genes: CP97_01370 (A0A0H4VVC8)
  dTDP-4-dehydro-6-deoxy-alpha-D-glucose = dTDP-4-dehydro-beta-L-rhamnose [RHEA:16969]
Member: dTDP-4-dehydrorhamnose reductase (EC 1.1.1.133). Genes: CP97_01375 (A0A0H4VD07)
  dTDP-beta-L-rhamnose + NADP(+) = dTDP-4-dehydro-beta-L-rhamnose + NADPH + H(+) [RHEA:21796]
